Pathway: Other glycan degradation - Cyphomyrmex costatus
KEGG pathway ccoa00511
Organism: Cyphomyrmex costatus (Eukaryotes > Animals > Insects > Hymenoptera)
Projected from a reference pathway through KEGG orthologs, so not all of it need apply to this organism.
Only part of this genome's gene assignments is listed here.
Class: Metabolism > Glycan biosynthesis and metabolism

## Genes
* alpha-Man-IIb (108780873): alpha-mannosidase [K01191; EC 3.2.1.24]
* 108775348: beta-mannosidase [K01192; EC 3.2.1.25]
* 108775215: glucosylceramidase-like [K01201; EC 3.2.1.45]
* ENGase (108777625): mannosyl-glycoprotein endo-beta-N-acetylglucosaminidase [K01227; EC 3.2.1.96]
* 108781562: N4-(beta-N-acetylglucosaminyl)-L-asparaginase [K01444; EC 3.5.1.26]
* 108782442: beta-galactosidase [K12309; EC 3.2.1.23]
* LManII (108778931): lysosomal alpha-mannosidase [K12311; EC 3.2.1.24]
* Hexo1 (108772519): hexosaminidase [K12373; EC 3.2.1.52]
* 108771697: LOW QUALITY PROTEIN: hexosaminidase D-like [K14459; EC 3.2.1.52]
* fdl (108780257): beta-hexosaminidase Fdl [K20730; EC 3.2.1.52]
